Tetrahydrofolylpolyglutamate biosynthesis in Clavispora lusitaniae ATCC 42720

Class: Cofactor biosynthesis. Proteins placed by automatic annotation (unreviewed entries).

Member: tetrahydrofolate synthase (EC 6.3.2.17). Genes: CLUG_05103 (C4YAG5)
  (6S)-5,6,7,8-tetrahydrofolyl-(gamma-L-Glu)(n) + L-glutamate + ATP = (6S)-5,6,7,8-tetrahydrofolyl-(gamma-L-Glu)(n+1) + ADP + phosphate + H(+) [RHEA:10580]
Member: dihydrofolate synthase (EC 6.3.2.12). Genes: CLUG_05665 (C4YBT7)
  7,8-dihydropteroate + L-glutamate + ATP = 7,8-dihydrofolate + ADP + phosphate + H(+) [RHEA:23584]
